Carbohydrate-active enzymes of one genome, by CAZy family (locus or protein name [GenBank protein]).
Glycoside Hydrolases (GH) in 55 proteins; GlycosylTransferases (GT) in 75 proteins; Carbohydrate Esterases (CE) in 2 proteins; Auxiliary Activitys (AA) in 5 proteins; Carbohydrate-Binding Modules (CBM) in 10 proteins

GH3 (4): CA7LBN_003230 [QWW24396.1]; CA7LBN_004888 [QWW25984.1]; CA7LBN_001197 [QWW22451.1]; CA7LBN_001534 (fragment) [QWW22787.1]
GH5 (6): CA7LBN_002660 [QWW23826.1]; CA7LBN_002617 [QWW23783.1]; CA7LBN_003873 [QWW24991.1]; CA7LBN_000741 [QWW21995.1]; CA7LBN_001274 [QWW22528.1]; CA7LBN_001752 [QWW22951.1]
GH13 (1): CA7LBN_002854 [QWW24020.1]
GH13+GH133 (1): CA7LBN_000786 [QWW22040.1]
GH15 (1): CA7LBN_002003 [QWW23202.1]
GH16 (4): CA7LBN_004498 [QWW25611.1]; CA7LBN_004868 [QWW25964.1]; CA7LBN_004408 [QWW25521.1]; CA7LBN_004867 [QWW25963.1]
GH17 (4): CA7LBN_002710 [QWW23876.1]; CA7LBN_001258 [QWW22512.1]; CA7LBN_000857 [QWW22111.1]; CA7LBN_000264 [QWW21518.1]
GH18 (2): CA7LBN_003062 [QWW24228.1]; CA7LBN_001129 [QWW22383.1]
GH31 (2): CA7LBN_002810 [QWW23976.1]; CA7LBN_000147 [QWW21401.1]
GH32 (1): CA7LBN_003919 [QWW25037.1]
GH37 (1): CA7LBN_002272 [QWW23471.1]
GH38 (1): CA7LBN_002739 [QWW23905.1]
GH47 (2): CA7LBN_004705 [QWW25801.1]; CA7LBN_000761 [QWW22015.1]
GH63 (1): CA7LBN_000654 [QWW21908.1]
GH65 (1): CA7LBN_000610 [QWW21864.1]
GH72 (2): CA7LBN_003549 [QWW24692.1]; CA7LBN_002638 [QWW23804.1]
GH72+CBM43 (3): CA7LBN_002498 [QWW23697.1]; CA7LBN_002460 [QWW23659.1]; CA7LBN_002017 [QWW23216.1]
GH76 (3): CA7LBN_003058 [QWW24224.1]; CA7LBN_003468 [QWW24611.1]; CA7LBN_000218 [QWW21472.1]
GH81 (3): CA7LBN_003123 [QWW24289.1]; CA7LBN_003917 [QWW25035.1]; CA7LBN_000539 [QWW21793.1]
GH125 (1): CA7LBN_003352 [QWW24495.1]
GH130 (1): CA7LBN_001503 [QWW22756.1]
GH132 (3): CA7LBN_002285 [QWW23484.1]; CA7LBN_004132 [QWW25250.1]; CA7LBN_003451 [QWW24594.1]
GHnc (4): CA7LBN_002791 [QWW23957.1]; CA7LBN_002204 [QWW23403.1]; CA7LBN_004473 [QWW25586.1]; CA7LBN_003185 [QWW24351.1]
GT1 (3): CA7LBN_003644 [QWW24787.1]; CA7LBN_002257 [QWW23456.1]; CA7LBN_001172 [QWW22426.1]
GT2 (6): CA7LBN_003687 [QWW24830.1]; CA7LBN_002181 [QWW23380.1]; CA7LBN_004281 [QWW25394.1]; CA7LBN_002514 [QWW23713.1]; CA7LBN_001056 [QWW22310.1]; CA7LBN_000197 [QWW21451.1]
GT3 (1): CA7LBN_002556 [QWW23755.1]
GT4 (3): CA7LBN_001384 [QWW22638.1]; CA7LBN_001311 [QWW22565.1]; CA7LBN_000340 [QWW21594.1]
GT8 (2): CA7LBN_004183 [QWW25301.1]; CA7LBN_002531 (fragment) [QWW23730.1]
GT15 (6): CA7LBN_003221 [QWW24387.1]; CA7LBN_003154 [QWW24320.1]; CA7LBN_000878 [QWW22132.1]; CA7LBN_001330 [QWW22584.1]; CA7LBN_000854 [QWW22108.1]; CA7LBN_001329 [QWW22583.1]
GT20 (3): CA7LBN_002340 [QWW23539.1]; CA7LBN_001506 [QWW22759.1]; CA7LBN_001359 [QWW22613.1]
GT21 (1): CA7LBN_001712 [QWW22911.1]
GT22 (4): CA7LBN_003727 [QWW24870.1]; CA7LBN_004343 [QWW25456.1]; CA7LBN_004427 [QWW25540.1]; CA7LBN_002311 [QWW23510.1]
GT24 (1): CA7LBN_002037 [QWW23236.1]
GT32 (3): CA7LBN_004771 [QWW25867.1]; CA7LBN_003113 [QWW24279.1]; CA7LBN_000191 [QWW21445.1]
GT33 (1): CA7LBN_001042 [QWW22296.1]
GT34 (2): CA7LBN_002501 [QWW23700.1]; CA7LBN_000556 [QWW21810.1]
GT35 (1): CA7LBN_000718 [QWW21972.1]
GT39 (5): CA7LBN_002885 [QWW24051.1]; CA7LBN_002875 [QWW24041.1]; CA7LBN_002259 [QWW23458.1]; CA7LBN_001037 [QWW22291.1]; CA7LBN_000359 [QWW21613.1]
GT48 (10): 1,3-β-D-glucan synthase (Fks1) [AYN77788.1]; 1,3-β-D-glucan synthase (Fks1) [AYN77792.1]; 1,3-β-D-glucan synthase (Fks1) [AYN77790.1]; 1,3-β-D-glucan synthase (Fks1) [AYN77787.1]; 1,3-β-D-glucan synthase (Fks1) [AYN77789.1]; 1,3-β-D-glucan synthase (Fks1) [AYN77791.1]; 1,3-β-D-glucan synthase (Fks1) [AYN77793.1]; 1,3-β-D-glucan synthase (Fks1) [QUE40283.1]; CA7LBN_002502 [QWW23701.1]; CA7LBN_002551 [QWW23750.1]
GT50 (1): CA7LBN_002728 [QWW23894.1]
GT57 (2): CA7LBN_002444 [QWW23643.1]; CA7LBN_001429 [QWW22683.1]
GT58 (1): CA7LBN_002030 [QWW23229.1]
GT59 (1): CA7LBN_002008 [QWW23207.1]
GT62 (3): CA7LBN_001321 [QWW22575.1]; CA7LBN_001820 [QWW23019.1]; CA7LBN_000466 [QWW21720.1]
GT66 (1): CA7LBN_001833 (fragment) [QWW23032.1]
GT71 (11): CA7LBN_002630 [QWW23796.1]; CA7LBN_004124 [QWW25242.1]; CA7LBN_004534 [QWW25647.1]; CA7LBN_002513 [QWW23712.1]; CA7LBN_003233 [QWW24399.1]; CA7LBN_003883 [QWW25001.1]; CA7LBN_004234 [QWW25352.1]; CA7LBN_000877 [QWW22131.1]; CA7LBN_000222 [QWW21476.1]; CA7LBN_001531 [QWW22784.1]; CA7LBN_001301 [QWW22555.1]
GT76 (1): CA7LBN_000639 [QWW21893.1]
GT91 (2): CA7LBN_000934 [QWW22188.1]; CA7LBN_000906 [QWW22160.1]
CE4 (1): CA7LBN_004189 [QWW25307.1]
CE9 (1): CA7LBN_000230 [QWW21484.1]
AA1 (2): CA7LBN_002127 [QWW23326.1]; CA7LBN_000947 [QWW22201.1]
AA2 (1): CA7LBN_004775 (fragment) [QWW25871.1]
AA6 (1): CA7LBN_004188 [QWW25306.1]
AA6+AA6 (1): CA7LBN_004187 [QWW25305.1]
CBM18+GH16 (1): CA7LBN_001335 [QWW22589.1]
CBM21 (2): CA7LBN_000603 [QWW21857.1]; CA7LBN_000703 [QWW21957.1]
CBM48 (3): CA7LBN_003159 [QWW24325.1]; CA7LBN_003127 [QWW24293.1]; CA7LBN_000091 [QWW21345.1]
CBM48+GH13 (1): CA7LBN_000955 [QWW22209.1]

Together, these records describe [Candida] auris.